Organism: Acinetobacter genomosp. 33YU. Proteins placed by automatic annotation (unreviewed entries).

Member: diacylglycerol O-acyltransferase (EC 2.3.1.20). Genes: AC058_04325 (A0A1V2V0U4)
  an acyl-CoA + a 1,2-diacyl-sn-glycerol = a triacyl-sn-glycerol + CoA [RHEA:10868]

Pathway: triacylglycerol biosynthesis (glycerolipid metabolism) in Acinetobacter genomosp. 33YU.
